CTP biosynthesis via salvage pathway in Bombyx mandarina

Class: Pyrimidine metabolism. Proteins placed by automatic annotation (unreviewed entries).

Sub-pathway: CTP from cytidine
Step 1 of 3: uridine/cytidine kinase (EC 2.7.1.48). Genes: LOC114242598 (A0A6J2JJ90), LOC114249533 (A0A6J2KAK7)
  uridine + ATP = UMP + ADP + H(+) [RHEA:16825]
  cytidine + ATP = CMP + ADP + H(+) [RHEA:24674]
Step 1 of 3: uridine/cytidine kinase (EC 2.7.1.48). Genes: LOC114242598 (A0A6J2JJ80), LOC114249533 (A0A6J2KFE2)
  cytidine + ATP = CMP + ADP + H(+) [RHEA:24674]
  uridine + ATP = UMP + ADP + H(+) [RHEA:16825]
